L-lysine biosynthesis via DAP pathway in Treponema primitia ZAS-2

Class: Amino-acid biosynthesis. Proteins placed by automatic annotation (unreviewed entries).

Sub-pathway: (S)-tetrahydrodipicolinate from L-aspartate
Step 1 of 4: aspartate kinase (EC 2.7.2.4). Genes: TREPR_2974 (F5YNK9)
  L-aspartate + ATP = 4-phospho-L-aspartate + ADP [RHEA:23776]
Step 1 of 4: aspartate kinase (EC 2.7.2.4); homoserine dehydrogenase (EC 1.1.1.3). Genes: TREPR_2791 (F5YPZ7)
  L-aspartate + ATP = 4-phospho-L-aspartate + ADP [RHEA:23776]
  L-homoserine + NADP(+) = L-aspartate 4-semialdehyde + NADPH + H(+) [RHEA:15761]
  L-homoserine + NAD(+) = L-aspartate 4-semialdehyde + NADH + H(+) [RHEA:15757]
Step 3 of 4: 4-hydroxy-tetrahydrodipicolinate synthase (EC 4.3.3.7). Genes: dapA (TREPR_2976, F5YNK7)
  L-aspartate 4-semialdehyde + pyruvate = (2S,4S)-4-hydroxy-2,3,4,5-tetrahydrodipicolinate + H2O + H(+) [RHEA:34171]

Sub-pathway: LL-2,6-diaminopimelate from (S)-tetrahydrodipicolinate (aminotransferase route)
Step 1 of 1: LL-diaminopimelate aminotransferase (EC 2.6.1.83). Genes: dapL (TREPR_1185, F5YGU3)
  (2S,6S)-2,6-diaminopimelate + 2-oxoglutarate = (S)-2,3,4,5-tetrahydrodipicolinate + L-glutamate + H2O + H(+) [RHEA:23988]

Not placed at a step:
Other members. Genes: asd (TREPR_2977, F5YNK6)
